Cobalamine/B12 biosynthesis in Rhodanobacter denitrificans 2APBS1

Genome GCF_000230695.2 (Gammaproteobacteria); 3 of 24 orthologous groups present.

- CysG, Uroporphyrinogen-III C-methyltransferase (COG0007; EC 2.1.1.107): R2APBS1_RS07385 (WP_015447439.1, 486 aa)
- CobT2, Cobalamin biosynthesis cobaltochelatase CobT subunit (COG4547; EC 6.6.1.2): R2APBS1_RS09210 (WP_015447733.1, 574 aa)
- PduO, Cob(II)alamin adenosyltransferase (COG2096; EC 2.5.1.17): R2APBS1_RS15785 (WP_015448697.1, 189 aa)
Not found in this genome: CobF (COG2243), CobJ (COG1010), CobM (COG2875), CobK (COG2099), CobL (COG2241), CobL (COG2242), CobH (COG2082), CobB (COG1797), CobN (COG1429), BtuR (COG2109), CobQ (COG1492), CbiB (COG1270), CobY (COG2266), CobU (COG2087), CobS (COG0368), CbiK (COG4822), SirB (COG2138), CbiG (COG2073), CbiD (COG1903), CobT (COG2038), CbiZ (COG1865)
